Organism: Arabidopsis thaliana

Inferred computationally, by protein orthology, from the curated rice pathway; names of forms and residue numbers follow that pathway's proteins.

Steps, following the curated links (steps without a link are placed after those that make their inputs):

(1) Conversion of L-Phe into phenylpyruvate utilizing 2-oxo-glutarate
L-Phe + 2OG -> L-Glu + phenylpyruvate
Location: cytosol
Where:
  L-Phe = L-phenylalanine zwitterion
  2OG = 2-oxoglutarate(2-)
  L-Glu = L-glutamate(1-)
  phenylpyruvate = keto-phenylpyruvic acid

(2) Conversion of cytosolic phenylpyruvate into phenylacetaldehyde
phenylpyruvate -> CO2 + Phenylacetaldehyde
Location: cytosol
Catalyst: Homologues of PDC2, phenylpyruvate decarboxylase activity (EC 4.1.1.43)
Where:
  Homologues of PDC2 = any of PDC3, PDC2, AT4G33070, AT5G01320
Follows, from another pathway: aromatic amino acid transferase
Next: step 3

(3) Conversion of cytosolic phenylacetaldehyde into phenylethanol
Phenylacetaldehyde + NADH -> NAD+ + 2-phenylethanol
Location: cytosol
Catalyst: ADH, alcohol dehydrogenase (NAD+) activity (EC 1.1.1.1)
Where:
  ADH = any of ADH1, HOT5

Members (6): ADH1, AT4G33070, AT5G01320, HOT5, PDC2, PDC3

Pathway: Phenylalanine degradation III
Plant Reactome R-ATH-1119267; GO: L-phenylalanine catabolic process (GO:0006559)

Part of: Amino acid catabolism